Organism: Dictyostelium discoideum

Inferred computationally, by protein orthology, from the curated human pathway; names of forms and residue numbers follow that pathway's proteins.

Steps (the source gives no order):

(1) Activated MAPKs phosphorylate BRAF
Equation: Homologues of p-S446,T599,S602,S729 BRAF [plasma membrane] + 4 ATP [cytosol] => Homologues of hyperphosphorylated BRAF [plasma membrane] + 4 ADP [cytosol]
Enzyme or catalyst: p-T,Y MAPK monomers and dimers [cytosol], protein serine/threonine kinase activity (EC 2.7.11.-)
Where:
  Homologues of p-S446,T599,S602,S729 BRAF = any of p-S446,T599,S602,S729 BRAF (arkA), p-S446,T599,S602,S729 BRAF (drkD), p-S446,T599,S602,S729 BRAF (DDB_G0278535)
  p-S446,T599,S602,S729 BRAF (arkA): with O-phospho-L-serine at 446, O-phospho-L-serine at 729, O-phospho-L-threonine at 599, O-phospho-L-serine at 602
  p-S446,T599,S602,S729 BRAF (drkD): with O-phospho-L-serine at 446, O-phospho-L-serine at 729, O-phospho-L-threonine at 599, O-phospho-L-serine at 602
  p-S446,T599,S602,S729 BRAF (DDB_G0278535): with O-phospho-L-serine at 446, O-phospho-L-serine at 729, O-phospho-L-threonine at 599, O-phospho-L-serine at 602
  Homologues of hyperphosphorylated BRAF = any of phospho-hyperphosphorylated BRAF (arkA), phospho-hyperphosphorylated BRAF (drkD), phospho-hyperphosphorylated BRAF (DDB_G0278535)
  phospho-hyperphosphorylated BRAF (arkA): with O-phospho-L-serine at 446, O-phospho-L-serine at 729, O-phospho-L-threonine at 599, O-phospho-L-serine at 602, O-phospho-L-serine at 151, O-phospho-L-serine at 750, O-phospho-L-threonine at 753, O-phospho-L-threonine at 401
  phospho-hyperphosphorylated BRAF (drkD): with O-phospho-L-serine at 446, O-phospho-L-serine at 729, O-phospho-L-threonine at 599, O-phospho-L-serine at 602, O-phospho-L-serine at 151, O-phospho-L-serine at 750, O-phospho-L-threonine at 753, O-phospho-L-threonine at 401
  phospho-hyperphosphorylated BRAF (DDB_G0278535): with O-phospho-L-serine at 446, O-phospho-L-serine at 729, O-phospho-L-threonine at 599, O-phospho-L-serine at 602, O-phospho-L-serine at 151, O-phospho-L-serine at 750, O-phospho-L-threonine at 753, O-phospho-L-threonine at 401
  p-T,Y MAPK monomers and dimers = any of p-ERK dimer, p-T,Y MAPKs
  p-ERK dimer = any of p-T202, Y204 MAPK3 dimer, p-T185,Y187 MAPK1 dimer
  p-T202, Y204 MAPK3 dimer = complex of 2 p-T202,Y204-MAPK3 (glkA)
  p-T202,Y204-MAPK3 (glkA): with O-phospho-L-threonine at 202, O4'-phospho-L-tyrosine at 204
  p-T185,Y187 MAPK1 dimer = complex of 2 p-T185,Y187-MAPK1 (glkA)
  p-T185,Y187-MAPK1 (glkA): with O-phospho-L-threonine at 185, O4'-phospho-L-tyrosine at 187
  p-T,Y MAPKs = any of p-T202,Y204-MAPK3 (glkA), p-T185,Y187-MAPK1 (glkA)
Evidence (PubMed): 19933846, 16508002, 14654779

(2) Activated MAPKs phosphorylate MAP2K1
Equation: p-2S MAP2K1:p-2S MAPK2K2 heterodimer + ATP => p-2S,T MAP2K1:p-2S MAPK2K2 heterodimer + ADP
Takes place in: cytosol
Enzyme or catalyst: p-T,Y MAPK monomers and dimers, protein serine/threonine kinase activity (EC 2.7.11.-)
Where:
  p-2S MAP2K1:p-2S MAPK2K2 heterodimer = complex of p-S222,S226-MAP2K2 (nek4), p-S218,S222-MAP2K1 (nek4)
  p-S222,S226-MAP2K2 (nek4): with O-phospho-L-serine at 222, O-phospho-L-serine at 226
  p-S218,S222-MAP2K1 (nek4): with O-phospho-L-serine at 218, O-phospho-L-serine at 222
  p-2S,T MAP2K1:p-2S MAPK2K2 heterodimer = complex of p-S,218, S222,T292 MAP2K1 (nek4), p-S222,S226-MAP2K2 (nek4)
  p-S,218, S222,T292 MAP2K1 (nek4): with O-phospho-L-threonine at 292, O-phospho-L-serine at 218, O-phospho-L-serine at 222
Evidence (PubMed): 8013650, 19219045, 10567369

(3) Activated MAPK phosphorylates RAF1
Equation: Homologues of p-S338,Y341,T491,S494,S621 RAF1 [plasma membrane] + 6 ATP [cytosol] => Homologues of hyperphosphorylated RAF1 [plasma membrane] + 6 ADP [cytosol]
Enzyme or catalyst: p-T,Y MAPK monomers and dimers [cytosol], protein serine/threonine kinase activity (EC 2.7.11.-)
Where:
  Homologues of p-S338,Y341,T491,S494,S621 RAF1 = any of p-S338,Y341,T491,S494,S621 RAF1 (arkA), p-S338,Y341,T491,S494,S621 RAF1 (drkD), p-S338,Y341,T491,S494,S621 RAF1 (DDB_G0278535)
  p-S338,Y341,T491,S494,S621 RAF1 (arkA): with O-phospho-L-serine at 621, O4'-phospho-L-tyrosine at 341, O-phospho-L-serine at 338, O-phospho-L-threonine at 491, O-phospho-L-serine at 494
  p-S338,Y341,T491,S494,S621 RAF1 (drkD): with O-phospho-L-serine at 621, O4'-phospho-L-tyrosine at 341, O-phospho-L-serine at 338, O-phospho-L-threonine at 491, O-phospho-L-serine at 494
  p-S338,Y341,T491,S494,S621 RAF1 (DDB_G0278535): with O-phospho-L-serine at 621, O4'-phospho-L-tyrosine at 341, O-phospho-L-serine at 338, O-phospho-L-threonine at 491, O-phospho-L-serine at 494
  Homologues of hyperphosphorylated RAF1 = any of phospho-hyperphosphorylated RAF1 (arkA), phospho-hyperphosphorylated RAF1 (drkD), phospho-hyperphosphorylated RAF1 (DDB_G0278535)
  phospho-hyperphosphorylated RAF1 (arkA): with O-phospho-L-serine at 621, O4'-phospho-L-tyrosine at 341, O-phospho-L-serine at 338, O-phospho-L-threonine at 491, O-phospho-L-serine at 494, O-phospho-L-serine at 29, O-phospho-L-serine at 43, O-phospho-L-serine at 259, O-phospho-L-serine at 296, O-phospho-L-serine at 301, O-phospho-L-serine at 642
  phospho-hyperphosphorylated RAF1 (drkD): with O-phospho-L-serine at 621, O4'-phospho-L-tyrosine at 341, O-phospho-L-serine at 338, O-phospho-L-threonine at 491, O-phospho-L-serine at 494, O-phospho-L-serine at 29, O-phospho-L-serine at 43, O-phospho-L-serine at 259, O-phospho-L-serine at 296, O-phospho-L-serine at 301, O-phospho-L-serine at 642
  phospho-hyperphosphorylated RAF1 (DDB_G0278535): with O-phospho-L-serine at 621, O4'-phospho-L-tyrosine at 341, O-phospho-L-serine at 338, O-phospho-L-threonine at 491, O-phospho-L-serine at 494, O-phospho-L-serine at 29, O-phospho-L-serine at 43, O-phospho-L-serine at 259, O-phospho-L-serine at 296, O-phospho-L-serine at 301, O-phospho-L-serine at 642
Evidence (PubMed): 15664191, 20674547

Genes (5): DDB_G0278535, arkA, drkD, glkA, nek4

These steps make up the pathway: Negative feedback regulation of MAPK pathway
Reactome R-DDI-5674499

Parent pathway: Negative regulation of MAPK pathway

Evidence (PubMed): 8626428, 19219045, 21177493, 19933846, 15664191, 7478553, 16508002, 21613978, 14654779